One subsystem of EMBL GEMs Actinophytocola xinjiangensis CGMCC 4 4663, a genome-scale metabolic model of Actinophytocola xinjiangensis CGMCC 4 4663: 109 reactions and 57 genes.
The model file names no subsystems; reactions are grouped by the subsystem or pathway that their identifiers have in BiGG, VMH, KEGG or MetaCyc, so a group may be only a fragment of its pathway.

1. 3-oxoacyl-[acyl-carrier-protein] reductase (n-C4:0), EC 1.1.1.100
   Acetoacetyl-ACP + H+ + NADPH ⇌ (3R)-3-Hydroxyacyl-[acyl-carrier protein] + NADP+  (cytosol)
   Genes: WP_075130990.1 or WP_075134695.1 or WP_084735434.1

2. 3-hydroxyacyl-[acyl-carrier-protein] dehydratase (n-C4:0), EC 4.2.1.58
   (3R)-3-Hydroxyacyl-[acyl-carrier protein] → But-2-enoyl-[acyl-carrier protein] + H2O  (cytosol)
   Genes: WP_075134694.1 or WP_084734550.1 or WP_084735156.1

3. Enoyl-[acyl-carrier-protein] reductase (NADH) (n-C4:0), EC 2.3.1.-
   But-2-enoyl-[acyl-carrier protein] + H+ + NADH → Butyryl-ACP (n-C4:0ACP) + NAD+  (cytosol)
   Genes: WP_075137320.1

4. 3-oxoacyl-[acyl-carrier-protein] synthase (n-C6:0), EC 2.3.1.86
   Butyryl-ACP (n-C4:0ACP) + H+ + Malonyl-[acyl-carrier protein] → 3-Oxohexanoyl-[acyl-carrier protein] + Acyl carrier protein + CO2  (cytosol)
   Genes: WP_075130988.1 or WP_075131671.1 or WP_075136505.1 or WP_075137695.1 or WP_075137778.1 or WP_084735702.1

5. 3-oxoacyl-[acyl-carrier-protein] reductase (n-C6:0), EC 2.3.1.86
   3-Oxohexanoyl-[acyl-carrier protein] + H+ + NADPH ⇌ (R)-3-Hydroxyhexanoyl-[acyl-carrier protein] + NADP+  (cytosol)
   Genes: WP_075130990.1 or WP_075134695.1 or WP_084735434.1

6. 3-hydroxyacyl-[acyl-carrier-protein] dehydratase (n-C6:0), EC 4.2.1.59
   (R)-3-Hydroxyhexanoyl-[acyl-carrier protein] → H2O + Trans-Hex-2-enoyl-[acyl-carrier protein]  (cytosol)
   Genes: WP_075134694.1 or WP_084734550.1 or WP_084735156.1

7. Enoyl-[acyl-carrier-protein] reductase (NADH) (n-C6:0), EC 2.3.1.-
   H+ + NADH + Trans-Hex-2-enoyl-[acyl-carrier protein] → Hexanoyl-ACP (n-C6:0ACP) + NAD+  (cytosol)
   Genes: WP_075137320.1

8. 3-oxoacyl-[acyl-carrier-protein] synthase (n-C8:0), EC 2.3.1.86
   H+ + Hexanoyl-ACP (n-C6:0ACP) + Malonyl-[acyl-carrier protein] → 3-Oxooctanoyl-[acyl-carrier protein] + Acyl carrier protein + CO2  (cytosol)
   Genes: WP_075130988.1 or WP_075131671.1 or WP_075136505.1 or WP_075137695.1 or WP_075137778.1 or WP_084735702.1

9. 3-oxoacyl-[acyl-carrier-protein] reductase (n-C8:0), EC 2.3.1.86
   3-Oxooctanoyl-[acyl-carrier protein] + H+ + NADPH ⇌ (R)-3-Hydroxyoctanoyl-[acyl-carrier protein] + NADP+  (cytosol)
   Genes: WP_075130990.1 or WP_075134695.1 or WP_084735434.1

10. 3-hydroxyacyl-[acyl-carrier-protein] dehydratase (n-C8:0), EC 4.2.1.59
   (R)-3-Hydroxyoctanoyl-[acyl-carrier protein] → H2O + Trans-Oct-2-enoyl-[acyl-carrier protein]  (cytosol)
   Genes: WP_075134694.1 or WP_084734550.1 or WP_084735156.1

11. Enoyl-[acyl-carrier-protein] reductase (NADH) (n-C8:0), EC 2.3.1.-
   H+ + NADH + Trans-Oct-2-enoyl-[acyl-carrier protein] → NAD+ + Octanoyl-ACP (n-C8:0ACP)  (cytosol)
   Genes: WP_075137320.1

12. 3-oxoacyl-[acyl-carrier-protein] synthase (n-C10:0), EC 2.3.1.86
   H+ + Malonyl-[acyl-carrier protein] + Octanoyl-ACP (n-C8:0ACP) → 3-Oxodecanoyl-[acyl-carrier protein] + Acyl carrier protein + CO2  (cytosol)
   Genes: WP_075130988.1 or WP_075131671.1 or WP_075136505.1 or WP_075137695.1 or WP_075137778.1 or WP_084735702.1

13. 3-oxoacyl-[acyl-carrier-protein] reductase (n-C10:0), EC 2.3.1.86
   3-Oxodecanoyl-[acyl-carrier protein] + H+ + NADPH ⇌ (R)-3-Hydroxydecanoyl-[acyl-carrier protein] + NADP+  (cytosol)
   Genes: WP_075130990.1 or WP_075134695.1 or WP_084735434.1

14. 3-hydroxyacyl-[acyl-carrier-protein] dehydratase (n-C10:0), EC 4.2.1.59
   (R)-3-Hydroxydecanoyl-[acyl-carrier protein] → H2O + Trans-Dec-2-enoyl-[acyl-carrier protein]  (cytosol)
   Genes: WP_075134694.1 or WP_084734550.1 or WP_084735156.1

15. Enoyl-[acyl-carrier-protein] reductase (NADH) (n-C10:0), EC 2.3.1.-
   H+ + NADH + Trans-Dec-2-enoyl-[acyl-carrier protein] → Decanoyl-ACP (n-C10:0ACP) + NAD+  (cytosol)
   Genes: WP_075137320.1

16. 3-oxoacyl-[acyl-carrier-protein] synthase (n-C12:0), EC 2.3.1.86
   Decanoyl-ACP (n-C10:0ACP) + H+ + Malonyl-[acyl-carrier protein] → 3-Oxododecanoyl-[acyl-carrier protein] + Acyl carrier protein + CO2  (cytosol)
   Genes: WP_075130988.1 or WP_075131671.1 or WP_075136505.1 or WP_075137695.1 or WP_075137778.1 or WP_084735702.1

17. 3-oxoacyl-[acyl-carrier-protein] reductase (n-C12:0), EC 2.3.1.86
   3-Oxododecanoyl-[acyl-carrier protein] + H+ + NADPH ⇌ (R)-3-Hydroxydodecanoyl-[acyl-carrier protein] + NADP+  (cytosol)
   Genes: WP_075130990.1 or WP_075134695.1 or WP_084735434.1

18. 3-hydroxyacyl-[acyl-carrier-protein] dehydratase (n-C12:0), EC 4.2.1.59
   (R)-3-Hydroxydodecanoyl-[acyl-carrier protein] → H2O + Trans-Dodec-2-enoyl-[acyl-carrier protein]  (cytosol)
   Genes: WP_075134694.1 or WP_084734550.1 or WP_084735156.1

19. Enoyl-[acyl-carrier-protein] reductase (NADH) (n-C12:0), EC 2.3.1.-
   H+ + NADH + Trans-Dodec-2-enoyl-[acyl-carrier protein] → Dodecanoyl-ACP (n-C12:0ACP) + NAD+  (cytosol)
   Genes: WP_075137320.1

20. 3-oxoacyl-[acyl-carrier-protein] synthase (n-C14:0), EC 2.3.1.86
   Dodecanoyl-ACP (n-C12:0ACP) + H+ + Malonyl-[acyl-carrier protein] → 3-Oxotetradecanoyl-[acyl-carrier protein] + Acyl carrier protein + CO2  (cytosol)
   Genes: WP_075130988.1 or WP_075131671.1 or WP_075136505.1 or WP_075137695.1 or WP_075137778.1 or WP_084735702.1

21. 3-oxoacyl-[acyl-carrier-protein] reductase (n-C14:0), EC 2.3.1.86
   3-Oxotetradecanoyl-[acyl-carrier protein] + H+ + NADPH ⇌ (R)-3-Hydroxytetradecanoyl-[acyl-carrier protein] + NADP+  (cytosol)
   Genes: WP_075130990.1 or WP_075134695.1 or WP_084735434.1

22. 3-hydroxyacyl-[acyl-carrier-protein] dehydratase (n-C14:0), EC 4.2.1.59
   (R)-3-Hydroxytetradecanoyl-[acyl-carrier protein] → H2O + Trans-Tetradec-2-enoyl-[acyl-carrier protein]  (cytosol)
   Genes: WP_075134694.1 or WP_084734550.1 or WP_084735156.1

23. Enoyl-[acyl-carrier-protein] reductase (NADH) (n-C14:0), EC 2.3.1.-
   H+ + NADH + Trans-Tetradec-2-enoyl-[acyl-carrier protein] → Myristoyl-ACP (n-C14:0ACP) + NAD+  (cytosol)
   Genes: WP_075137320.1

24. 3-oxoacyl-[acyl-carrier-protein] synthase (n-C16:0), EC 2.3.1.86
   H+ + Malonyl-[acyl-carrier protein] + Myristoyl-ACP (n-C14:0ACP) → 3-Oxohexadecanoyl-[acyl-carrier protein] + Acyl carrier protein + CO2  (cytosol)
   Genes: WP_075130988.1 or WP_075131671.1 or WP_075136505.1 or WP_075137695.1 or WP_075137778.1 or WP_084735702.1

25. 3-oxoacyl-[acyl-carrier-protein] reductase (n-C16:0), EC 2.3.1.86
   3-Oxohexadecanoyl-[acyl-carrier protein] + H+ + NADPH ⇌ R-3-hydroxypalmitoyl-[acyl-carrier protein] + NADP+  (cytosol)
   Genes: WP_075130990.1 or WP_075134695.1 or WP_084735434.1

26. 3-hydroxyacyl-[acyl-carrier-protein] dehydratase (n-C16:0), EC 4.2.1.59
   R-3-hydroxypalmitoyl-[acyl-carrier protein] → H2O + Trans-Hexadec-2-enoyl-[acyl-carrier protein]  (cytosol)
   Genes: WP_075134694.1 or WP_084734550.1 or WP_084735156.1

27. Enoyl-[acyl-carrier-protein] reductase (NADH) (n-C16:0), EC 1.3.1.9
   H+ + NADH + Trans-Hexadec-2-enoyl-[acyl-carrier protein] → NAD+ + Palmitoyl-ACP (n-C16:0ACP)  (cytosol)
   Genes: WP_075137320.1

28. 3-oxoacyl-[acyl-carrier-protein] synthase (n-C18:0), EC 2.3.1.41
   H+ + Malonyl-[acyl-carrier protein] + Palmitoyl-ACP (n-C16:0ACP) → 3-Oxooctadecanoyl-[acyl-carrier protein] + Acyl carrier protein + CO2  (cytosol)
   Genes: WP_075130988.1 or WP_075136505.1 or WP_075137695.1 or WP_075137778.1 or WP_084735702.1

29. 3-oxoacyl-[acyl-carrier-protein] reductase (n-C18:0), EC 1.1.1.100
   3-Oxooctadecanoyl-[acyl-carrier protein] + H+ + NADPH ⇌ (R)-3-Hydroxyoctadecanoyl-[acyl-carrier protein] + NADP+  (cytosol)
   Genes: WP_075130990.1 or WP_075134695.1 or WP_084735434.1

30. 3-hydroxyacyl-[acyl-carrier-protein] dehydratase (n-C18:0), EC 4.2.1.61
   (R)-3-Hydroxyoctadecanoyl-[acyl-carrier protein] → H2O + Trans-octadec-2-enoyl-[acyl-carrier protein]  (cytosol)
   Genes: WP_075134694.1 or WP_084734550.1 or WP_084735156.1

31. Enoyl-[acyl-carrier-protein] reductase (NADH) (n-C18:0), EC 1.3.1.9
   H+ + NADH + Trans-octadec-2-enoyl-[acyl-carrier protein] → NAD+ + Octadecanoyl-ACP (n-C18:0ACP)  (cytosol)
   Genes: WP_075137320.1

32. Acyl-[acyl-carrier-protein] synthetase (n-C14:0), EC 6.2.1.20
   Acyl carrier protein + ATP + Tetradecanoate (n-C14:0) → AMP + Myristoyl-ACP (n-C14:0ACP) + Diphosphate  (cytosol)
   Genes: WP_075131192.1 or WP_075131462.1

33. Acyl-[acyl-carrier-protein] synthetase  (n-C14:1), EC 6.2.1.20
   Acyl carrier protein + ATP + Tetradecenoate (n-C14:1) → AMP + Diphosphate + Cis-tetradec-7-enoyl-[acyl-carrier protein] (n-C14:1)  (cytosol)
   Genes: WP_075131192.1 or WP_075131462.1

34. 3-oxoacyl-[acyl-carrier-protein] synthase (n-C16:1), EC 2.3.1.41
   H+ + Malonyl-[acyl-carrier protein] + Cis-tetradec-7-enoyl-[acyl-carrier protein] (n-C14:1) → 3-oxo-cis-palm-9-eoyl-[acyl-carrier protein] + Acyl carrier protein + CO2  (cytosol)
   Genes: WP_075130988.1 or WP_075137695.1 or WP_075137778.1 or WP_084735702.1

35. 3-oxoacyl-[acyl-carrier-protein] reductase (n-C16:1), EC 1.1.1.100
   3-oxo-cis-palm-9-eoyl-[acyl-carrier protein] + H+ + NADPH → (R)-3-hydroxy-cis-palm-9-eoyl-[acyl-carrier protein] + NADP+  (cytosol)
   Genes: WP_075130990.1 or WP_075134695.1 or WP_084735434.1

36. 3-hydroxyacyl-[acyl-carrier-protein] dehydratase (n-C16:1), EC 4.2.1.61
   (R)-3-hydroxy-cis-palm-9-eoyl-[acyl-carrier protein] → H2O + Trans-3-cis-9-palmitoleoyl-[acyl-carrier protein]  (cytosol)
   Genes: WP_075134694.1 or WP_084734550.1 or WP_084735156.1

37. Enoyl-[acyl-carrier-protein] reductase (NADH) (n-C16:1), EC 1.3.1.9
   H+ + NADH + Trans-3-cis-9-palmitoleoyl-[acyl-carrier protein] → Cis-hexadec-9-enoyl-[acyl-carrier protein] (n-C16:1) + NAD+  (cytosol)
   Genes: WP_075137320.1

38. 3-oxoacyl-[acyl-carrier-protein] synthase (n-C18:1), EC 2.3.1.179
   H+ + Cis-hexadec-9-enoyl-[acyl-carrier protein] (n-C16:1) + Malonyl-[acyl-carrier protein] → 3-oxo-cis-vacc-11-enoyl-[acyl-carrier protein] + Acyl carrier protein + CO2  (cytosol)
   Genes: WP_075130988.1 or WP_075136505.1 or WP_075137695.1 or WP_075137778.1 or WP_084735702.1

39. 3-oxoacyl-[acyl-carrier-protein] reductase (n-C18:1), EC 1.1.1.100
   3-oxo-cis-vacc-11-enoyl-[acyl-carrier protein] + H+ + NADPH → (R)-3-hydroxy-cis-vacc-11-enoyl-[acyl-carrier protein] + NADP+  (cytosol)
   Genes: WP_075130990.1 or WP_075134695.1 or WP_084735434.1

40. 3-hydroxyacyl-[acyl-carrier-protein] dehydratase (n-C18:1), EC 4.2.1.61
   (R)-3-hydroxy-cis-vacc-11-enoyl-[acyl-carrier protein] → H2O + Trans-3-cis-11-vacceoyl-[acyl-carrier protein]  (cytosol)
   Genes: WP_075134694.1 or WP_084734550.1 or WP_084735156.1

41. Enoyl-[acyl-carrier-protein] reductase (NADH) (n-C18:1), EC 1.3.1.9
   H+ + NADH + Trans-3-cis-11-vacceoyl-[acyl-carrier protein] → NAD+ + Cis-octadec-11-enoyl-[acyl-carrier protein] (n-C18:1)  (cytosol)
   Genes: WP_075137320.1

42. Acyl-[acyl-carrier-protein] synthetase  (n-C16:0), EC 6.2.1.20
   Acyl carrier protein + ATP + Hexadecanoate (n-C16:0) → AMP + Palmitoyl-ACP (n-C16:0ACP) + Diphosphate  (cytosol)
   Genes: WP_075131192.1 or WP_075131462.1

43. Acyl-[acyl-carrier-protein] synthetase  (n-C16:1)
   Acyl carrier protein + ATP + Hexadecenoate (n-C16:1) → AMP + Cis-hexadec-9-enoyl-[acyl-carrier protein] (n-C16:1) + Diphosphate  (cytosol)
   Genes: WP_075131192.1 or WP_075131462.1

44. Acyl-[acyl-carrier-protein] synthetase  (n-C18:1)
   Acyl carrier protein + ATP + Octadecenoate (n-C18:1) → AMP + Cis-octadec-11-enoyl-[acyl-carrier protein] (n-C18:1) + Diphosphate  (cytosol)
   Genes: WP_075131192.1 or WP_075131462.1

45. Acyl-[acyl-carrier-protein] synthetase  (n-C18:0), EC 6.2.1.20
   Acyl carrier protein + ATP + Octadecanoate (n-C18:0) → AMP + Octadecanoyl-ACP (n-C18:0ACP) + Diphosphate  (cytosol)
   Genes: WP_075131192.1 or WP_075131462.1

46. Acyl-[acyl-carrier-protein] synthetase  (n-C12:0), EC 6.2.1.
   Acyl carrier protein + ATP + Dodecanoate (n-C12:0) → AMP + Dodecanoyl-ACP (n-C12:0ACP) + Diphosphate  (cytosol)
   Genes: WP_075131192.1 or WP_075131462.1

47. Acyl-[acyl-carrier-protein] synthetase  (n-C10:0), EC 6.2.1.20
   Acyl carrier protein + ATP + Decanoate (n-C10:0) → AMP + Decanoyl-ACP (n-C10:0ACP) + Diphosphate  (cytosol)
   Genes: WP_075131192.1 or WP_075131462.1

48. Acyl-[acyl-carrier-protein] synthetase  (n-C8:0), EC 6.2.1.
   Acyl carrier protein + ATP + Octanoate (n-C8:0) → AMP + Octanoyl-ACP (n-C8:0ACP) + Diphosphate  (cytosol)
   Genes: WP_075131192.1 or WP_075131462.1

49. Trans-2-decenoyl-ACP isomerase
   Trans-Dec-2-enoyl-[acyl-carrier protein] ⇌ Cis-dec-3-enoyl-[acyl-carrier protein] (n-C10:1)  (cytosol)
   Genes: WP_084734550.1 or WP_084735156.1

50. 3-oxoacyl-[acyl-carrier-protein] synthase (n-C12:1), EC 2.3.1.41
   Cis-dec-3-enoyl-[acyl-carrier protein] (n-C10:1) + H+ + Malonyl-[acyl-carrier protein] → 3-oxo-cis-dodec-5-enoyl-[acyl-carrier protein] + Acyl carrier protein + CO2  (cytosol)
   Genes: WP_075130988.1 or WP_075137695.1 or WP_075137778.1 or WP_084735702.1

51. 3-oxoacyl-[acyl-carrier-protein] reductase (n-C12:1), EC 1.1.1.100
   3-oxo-cis-dodec-5-enoyl-[acyl-carrier protein] + H+ + NADPH → (R)-3-hydroxy-cis-dodec-5-enoyl-[acyl-carrier protein] + NADP+  (cytosol)
   Genes: WP_075130990.1 or WP_075134695.1 or WP_084735434.1

52. 3-hydroxyacyl-[acyl-carrier-protein] dehydratase (n-C12:1), EC 4.2.1.61
   (R)-3-hydroxy-cis-dodec-5-enoyl-[acyl-carrier protein] → H2O + Trans-3-cis-5-dodecenoyl-[acyl-carrier protein]  (cytosol)
   Genes: WP_075134694.1 or WP_084734550.1 or WP_084735156.1

53. Enoyl-[acyl-carrier-protein] reductase (NADH) (n-C12:1), EC 1.3.1.9
   H+ + NADH + Trans-3-cis-5-dodecenoyl-[acyl-carrier protein] → Cis-dodec-5-enoyl-[acyl-carrier protein] (n-C12:1) + NAD+  (cytosol)
   Genes: WP_075137320.1

54. 3-oxoacyl-[acyl-carrier-protein] synthase (n-C14:1), EC 2.3.1.41
   Cis-dodec-5-enoyl-[acyl-carrier protein] (n-C12:1) + H+ + Malonyl-[acyl-carrier protein] → 3-oxo-cis-myristol-7-eoyl-[acyl-carrier protein] + Acyl carrier protein + CO2  (cytosol)
   Genes: WP_075130988.1 or WP_075137695.1 or WP_075137778.1 or WP_084735702.1

55. 3-oxoacyl-[acyl-carrier-protein] reductase (n-C14:1), EC 1.1.1.100
   3-oxo-cis-myristol-7-eoyl-[acyl-carrier protein] + H+ + NADPH → (R)-3-hydroxy-cis-myristol-7-eoyl-[acyl-carrier protein] + NADP+  (cytosol)
   Genes: WP_075130990.1 or WP_075134695.1 or WP_084735434.1

56. 3-hydroxyacyl-[acyl-carrier-protein] dehydratase (n-C14:1), EC 4.2.1.61
   (R)-3-hydroxy-cis-myristol-7-eoyl-[acyl-carrier protein] → H2O + Trans-3-cis-7-myristoleoyl-[acyl-carrier protein]  (cytosol)
   Genes: WP_075134694.1 or WP_084734550.1 or WP_084735156.1

57. Enoyl-[acyl-carrier-protein] reductase (NADH) (n-C14:1), EC 1.3.1.9
   H+ + NADH + Trans-3-cis-7-myristoleoyl-[acyl-carrier protein] → NAD+ + Cis-tetradec-7-enoyl-[acyl-carrier protein] (n-C14:1)  (cytosol)
   Genes: WP_075137320.1

58. D-alanine-D-alanine ligase (reversible), EC 6.3.2.4
   2 D-Alanine + ATP ⇌ ADP + D-Alanyl-D-alanine + H+ + Phosphate  (cytosol)
   Genes: WP_075131162.1 or WP_075135132.1 or WP_075136788.1

59. UDP-N-acetylmuramoyl-L-alanyl-D-glutamyl-meso-2,6-diaminopimeloyl-D-alanyl-D-alanine synthetase, EC 6.3.2.10
   D-Alanyl-D-alanine + ATP + UDP-N-acetylmuramoyl-L-alanyl-D-gamma-glutamyl-meso-2,6-diaminopimelate → ADP + H+ + Phosphate + UDP-N-acetylmuramoyl-L-alanyl-D-glutamyl-meso-2,6-diaminopimeloyl-D-alanyl-D-alanine  (cytosol)
   Genes: WP_075137539.1

60. Phospho-N-acetylmuramoyl-pentapeptide-transferase (meso-2,6-diaminopimelate), EC 2.7.8.13
   Undecaprenyl phosphate + UDP-N-acetylmuramoyl-L-alanyl-D-glutamyl-meso-2,6-diaminopimeloyl-D-alanyl-D-alanine → Undecaprenyl-diphospho-N-acetylmuramoyl-L-alanyl-D-glutamyl-meso-2,6-diaminopimeloyl-D-alanyl-D-alanine + UMP  (cytosol)
   Genes: WP_075137538.1

61. UDP-N-acetylglucosamine-N-acetylmuramyl-(pentapeptide)pyrophosphoryl-undecaprenol N-acetylglucosamine transferase, EC 2.4.1.227
   UDP-N-acetyl-D-glucosamine + Undecaprenyl-diphospho-N-acetylmuramoyl-L-alanyl-D-glutamyl-meso-2,6-diaminopimeloyl-D-alanyl-D-alanine → H+ + Undecaprenyl-diphospho-N-acetylmuramoyl-(N-acetylglucosamine)-L-ala-D-glu-meso-2,6-diaminopimeloyl-D-ala-D-ala + UDP  (cytosol)
   Genes: WP_075134718.1 or WP_075137535.1

62. Fatty-acid-CoA ligase (decanoate transport via vectoral Co-A coupling)
   ATP [cytosol] + CoA [cytosol] + Decanoate (n-C10:0) [periplasm] + H+ [periplasm] → AMP [cytosol] + Decanoyl-CoA (n-C10:0CoA) [cytosol] + H+ [cytosol] + Diphosphate [cytosol]
   Genes: WP_075131443.1 or WP_075131462.1 or WP_075134040.1 or WP_075134283.1 or WP_075134323.1 or WP_075136613.1 or WP_075137650.1

63. Fatty-acid-CoA thioesterase (decanoate), EC 3.1.2.2
   Decanoyl-CoA (n-C10:0CoA) + H2O → CoA + Decanoate (n-C10:0) + H+  (cytosol)
   Genes: WP_075138069.1

64. Fatty-acid-CoA ligase (dodecanoate transport via vectoral Co-A coupling)
   ATP [cytosol] + CoA [cytosol] + Dodecanoate (n-C12:0) [periplasm] + H+ [periplasm] → AMP [cytosol] + Dodecanoyl-CoA (n-C12:0CoA) [cytosol] + H+ [cytosol] + Diphosphate [cytosol]
   Genes: WP_075131443.1 or WP_075131462.1 or WP_075134040.1 or WP_075134283.1 or WP_075134323.1 or WP_075136613.1 or WP_075137650.1

65. Fatty-acid-CoA thioesterase (dodecanoate), EC 3.1.2.2
   Dodecanoyl-CoA (n-C12:0CoA) + H2O → CoA + Dodecanoate (n-C12:0) + H+  (cytosol)
   Genes: WP_075138069.1

66. Fatty-acid-CoA ligase (tetradecanoate transport via vectoral Co-A coupling)
   ATP [cytosol] + CoA [cytosol] + H+ [periplasm] + Tetradecanoate (n-C14:0) [periplasm] → AMP [cytosol] + H+ [cytosol] + Diphosphate [cytosol] + Tetradecanoyl-CoA (n-C14:0CoA) [cytosol]
   Genes: WP_075131443.1 or WP_075131462.1 or WP_075134040.1 or WP_075134283.1 or WP_075134323.1 or WP_075136613.1 or WP_075137650.1

67. Fatty-acid-CoA thioesterase (tetradecanoate), EC 3.1.2.2
   H2O + Tetradecanoyl-CoA (n-C14:0CoA) → CoA + H+ + Tetradecanoate (n-C14:0)  (cytosol)
   Genes: WP_075138069.1

68. Fatty-acid-CoA ligase (tetradecenoate transport via vectoral Co-A coupling)
   ATP [cytosol] + CoA [cytosol] + H+ [periplasm] + Tetradecenoate (n-C14:1) [periplasm] → AMP [cytosol] + H+ [cytosol] + Diphosphate [cytosol] + Tetradecenoyl-CoA (n-C14:1CoA) [cytosol]
   Genes: WP_075131443.1 or WP_075131462.1 or WP_075134040.1 or WP_075134283.1 or WP_075134323.1 or WP_075136613.1 or WP_075137650.1

69. Fatty-acid-CoA thioesterase (tetradecenoate)
   H2O + Tetradecenoyl-CoA (n-C14:1CoA) → CoA + H+ + Tetradecenoate (n-C14:1)  (cytosol)
   Genes: WP_075138069.1

70. Fatty-acid-CoA ligase (hexadecanoate transport via vectoral Co-A coupling)
   ATP [cytosol] + CoA [cytosol] + H+ [periplasm] + Hexadecanoate (n-C16:0) [periplasm] → AMP [cytosol] + H+ [cytosol] + Palmitoyl-CoA (n-C16:0CoA) [cytosol] + Diphosphate [cytosol]
   Genes: WP_075131443.1 or WP_075131462.1 or WP_075134040.1 or WP_075134283.1 or WP_075134323.1 or WP_075136613.1 or WP_075137650.1

71. Fatty-acid-CoA thioesterase (hexadecanoate), EC 3.1.2.22
   H2O + Palmitoyl-CoA (n-C16:0CoA) → CoA + H+ + Hexadecanoate (n-C16:0)  (cytosol)
   Genes: WP_075138069.1

72. Fatty-acid-CoA ligase (hexadecenoate transport via vectoral Co-A coupling)
   ATP [cytosol] + CoA [cytosol] + H+ [periplasm] + Hexadecenoate (n-C16:1) [periplasm] → AMP [cytosol] + H+ [cytosol] + Hexadecenoyl-CoA (n-C16:1CoA) [cytosol] + Diphosphate [cytosol]
   Genes: WP_075131443.1 or WP_075131462.1 or WP_075134040.1 or WP_075134283.1 or WP_075134323.1 or WP_075136613.1 or WP_075137650.1

73. Fatty-acid-CoA thioesterase (hexadecenoate)
   H2O + Hexadecenoyl-CoA (n-C16:1CoA) → CoA + H+ + Hexadecenoate (n-C16:1)  (cytosol)
   Genes: WP_075138069.1

74. Fatty-acid-CoA ligase (octadecanoate transport via vectoral Co-A coupling)
   ATP [cytosol] + CoA [cytosol] + H+ [periplasm] + Octadecanoate (n-C18:0) [periplasm] → AMP [cytosol] + H+ [cytosol] + Diphosphate [cytosol] + Stearoyl-CoA (n-C18:0CoA) [cytosol]
   Genes: WP_075131443.1 or WP_075131462.1 or WP_075134040.1 or WP_075134283.1 or WP_075134323.1 or WP_075136613.1 or WP_075137650.1

75. Fatty-acid-CoA thioesterase (octadecanoate), EC 3.1.2.2
   H2O + Stearoyl-CoA (n-C18:0CoA) → CoA + H+ + Octadecanoate (n-C18:0)  (cytosol)
   Genes: WP_075138069.1

76. Fatty-acid-CoA ligase (octadecenoate transport via vectoral Co-A coupling)
   ATP [cytosol] + CoA [cytosol] + H+ [periplasm] + Octadecenoate (n-C18:1) [periplasm] → AMP [cytosol] + H+ [cytosol] + Octadecenoyl-CoA (n-C18:1CoA) [cytosol] + Diphosphate [cytosol]
   Genes: WP_075131443.1 or WP_075131462.1 or WP_075134040.1 or WP_075134283.1 or WP_075134323.1 or WP_075136613.1 or WP_075137650.1

77. Fatty-acid-CoA thioesterase (octadecenoate)
   H2O + Octadecenoyl-CoA (n-C18:1CoA) → CoA + H+ + Octadecenoate (n-C18:1)  (cytosol)
   Genes: WP_075138069.1

78. Fatty-acid-CoA ligase (hexanoate transport via vectoral Co-A coupling)
   ATP [cytosol] + CoA [cytosol] + H+ [periplasm] + Hexanoate (n-C6:0) [periplasm] → AMP [cytosol] + H+ [cytosol] + Hexanoyl-CoA (n-C6:0CoA) [cytosol] + Diphosphate [cytosol]
   Genes: WP_075131443.1 or WP_075131462.1 or WP_075134040.1 or WP_075134283.1 or WP_075134323.1 or WP_075136613.1 or WP_075137650.1

79. Fatty-acid-CoA thioesterase (hexanoate)
   H2O + Hexanoyl-CoA (n-C6:0CoA) → CoA + H+ + Hexanoate (n-C6:0)  (cytosol)
   Genes: WP_075138069.1

80. Fatty-acid-CoA ligase (octanoate transport via vectoral Co-A coupling)
   ATP [cytosol] + CoA [cytosol] + H+ [periplasm] + Octanoate (n-C8:0) [periplasm] → AMP [cytosol] + H+ [cytosol] + Octanoyl-CoA (n-C8:0CoA) [cytosol] + Diphosphate [cytosol]
   Genes: WP_075131443.1 or WP_075131462.1 or WP_075134040.1 or WP_075134283.1 or WP_075134323.1 or WP_075136613.1 or WP_075137650.1

81. Fatty-acid-CoA thioesterase (octanoate)
   H2O + Octanoyl-CoA (n-C8:0CoA) → CoA + H+ + Octanoate (n-C8:0)  (cytosol)
   Genes: WP_075138069.1

82. Glucosamine-1-phosphate N-acetyltransferase, EC 2.3.1.157
   Acetyl-CoA + D-Glucosamine 1-phosphate → N-Acetyl-D-glucosamine 1-phosphate + CoA + H+  (cytosol)
   Genes: WP_075133397.1

83. UDP-N-acetylglucosamine diphosphorylase, EC 2.7.7.23
   N-Acetyl-D-glucosamine 1-phosphate + H+ + UTP → Diphosphate + UDP-N-acetyl-D-glucosamine  (cytosol)
   Genes: WP_075133397.1

84. UDP-N-acetylglucosamine 1-carboxyvinyltransferase, EC 2.5.1.7
   Phosphoenolpyruvate + UDP-N-acetyl-D-glucosamine → Phosphate + UDP-N-acetyl-3-O-(1-carboxyvinyl)-D-glucosamine  (cytosol)
   Genes: WP_075135402.1

85. UDP-N-acetylenolpyruvoylglucosamine reductase, EC 1.3.1.98
   H+ + NADPH + UDP-N-acetyl-3-O-(1-carboxyvinyl)-D-glucosamine → NADP+ + UDP-N-acetylmuramate  (cytosol)
   Genes: WP_075138422.1

86. UDP-N-acetylmuramoyl-L-alanine synthetase, EC 6.3.2.8
   L-Alanine + ATP + UDP-N-acetylmuramate → ADP + H+ + Phosphate + UDP-N-acetylmuramoyl-L-alanine  (cytosol)
   Genes: WP_084735829.1

87. UDP-N-acetylmuramoyl-L-alanyl-D-glutamate synthetase, EC 6.3.2.9
   ATP + D-Glutamate + UDP-N-acetylmuramoyl-L-alanine → ADP + H+ + Phosphate + UDP-N-acetylmuramoyl-L-alanyl-D-glutamate  (cytosol)
   Genes: WP_075137537.1

88. UDP-N-acetylmuramoyl-L-alanyl-D-glutamyl-meso-2,6-diaminopimelate synthetase, EC 6.3.2.13
   Meso-2,6-Diaminoheptanedioate + ATP + UDP-N-acetylmuramoyl-L-alanyl-D-glutamate → ADP + H+ + Phosphate + UDP-N-acetylmuramoyl-L-alanyl-D-gamma-glutamyl-meso-2,6-diaminopimelate  (cytosol)
   Genes: WP_075137540.1

89. Alpha-D-glucose cytidylyltransferase, EC 2.7.7.33
   CTP + D-Glucose 1-phosphate + H+ ⇌ Diphosphate + CDP-glucose  (cytosol)

90. CDP glucose 4 6 dehydratase, EC 4.2.1.45
   CDP-glucose → H2O + CDP-4-dehydro-6-deoxy-D-glucose  (cytosol)

91. CDP 4 dehydro 6 deoxyglucose reductase
   H+ + NADH + CDP-4-dehydro-6-deoxy-D-glucose → H2O + NAD+ + CDP-4-dehydro-3-6-dideoxy-D-glucose  (cytosol)

92. CDP abequose synthase
   H+ + NADH + CDP-4-dehydro-3-6-dideoxy-D-glucose → NAD+ + CDP-abequose  (cytosol)

93. Abequosyl transferase
   CDP-abequose + Undecaprenyl diphosphate galactose-rhamnose-mannose → CDP + H+ + Undecaprenyl diphosphate galactose-rhamnose-mannose-abequose  (cytosol)

94. O-antigen Acetyl-Transferase
   Acetyl-CoA + Undecaprenyl diphosphate galactose-rhamnose-mannose-abequose → CoA + Undecaprenyl diphosphate galactose-rhamnose-mannose-abequose-acetyl  (cytosol)

95. Glucose-1-phosphate thymidylyltransferase, EC 2.7.7.24
   DTTP + D-Glucose 1-phosphate + H+ → DTDPglucose + Diphosphate  (cytosol)
   Genes: WP_075133183.1

96. DTDPglucose 4,6-dehydratase, EC 4.2.1.46
   DTDPglucose → DTDP-4-dehydro-6-deoxy-D-glucose + H2O  (cytosol)
   Genes: WP_075132201.1 or WP_075135806.1 or WP_075135815.1 or WP_084734715.1

97. DTDP-4-dehydrorhamnose 3,5-epimerase, EC 5.1.3.13
   DTDP-4-dehydro-6-deoxy-D-glucose → DTDP-4-dehydro-6-deoxy-L-mannose  (cytosol)
   Genes: WP_075136715.1 or WP_075138466.1

98. DTDP-4-dehydrorhamnose reductase, EC 1.1.1.133
   DTDP-4-dehydro-6-deoxy-L-mannose + H+ + NADPH → DTDP-L-rhamnose + NADP+  (cytosol)
   Genes: WP_075138301.1

99. Rhamnosyl transferase
   DTDP-L-rhamnose + Undecaprenyl diphosphate galactose → DTDP + H+ + Undecaprenyl diphosphate galactose-rhamnose  (cytosol)

100. Mannosyl transferase
   GDP-D-mannose + Undecaprenyl diphosphate galactose-rhamnose → GDP + H+ + Undecaprenyl diphosphate galactose-rhamnose-mannose  (cytosol)

101. UTP-glucose-1-phosphate uridylyltransferase (irreversible), EC 2.7.7.9
   D-Glucose 1-phosphate + H+ + UTP → Diphosphate + UDPglucose  (cytosol)
   Genes: WP_075133278.1

102. UDPglucose 6-dehydrogenase, EC 1.1.1.22
   H2O + 2 NAD+ + UDPglucose → 3 H+ + 2 NADH + UDP-D-glucuronate  (cytosol)
   Genes: WP_075132036.1 or WP_075138448.1 or WP_075138456.1

103. Glutamine-fructose-6-phosphate transaminase, EC 2.6.1.16
   D-Fructose 6-phosphate + L-Glutamine → D-Glucosamine 6-phosphate + L-Glutamate  (cytosol)
   Genes: WP_075130924.1 or WP_075130934.1

104. Phosphoglucosamine mutase, EC 5.4.2.10
   D-Glucosamine 1-phosphate ⇌ D-Glucosamine 6-phosphate  (cytosol)

105. Glutamate racemase, EC 5.1.1.3
   D-Glutamate ⇌ L-Glutamate  (cytosol)
   Genes: WP_075132743.1

106. Mannose-1-phosphate guanylyltransferase (GDP), EC 2.7.7.22
   GDP + H+ + D-Mannose 1-phosphate → GDP-D-mannose + Phosphate  (cytosol)
   Genes: WP_075138283.1 or WP_084734685.1

107. Myo-inositol 1-phosphatase, EC 3.1.3.25
   H2O + 1D-myo-Inositol 1-phosphate → Myo-Inositol + Phosphate  (cytosol)
   Genes: WP_075131587.1 or WP_075136723.1 or WP_075138636.1

108. Undecaprenyl-diphosphatase
   H2O + Undecaprenyl diphosphate → H+ + Phosphate + Undecaprenyl phosphate  (cytosol)
   Genes: WP_075133456.1 or WP_075135176.1

109. Undecaprenol-phosphate galactosephosphotransferase
   2 H+ + Undecaprenyl phosphate + UDPgalactose → UMP + Undecaprenyl diphosphate galactose  (cytosol)

Genes: WP_075134694.1, WP_084734550.1, WP_084735156.1, WP_075130990.1, WP_075134695.1, WP_084735434.1, WP_075130988.1, WP_075131671.1, WP_075136505.1, WP_075137695.1, WP_075137778.1, WP_084735702.1, WP_075131192.1, WP_075131462.1, WP_075131162.1, WP_075135132.1, WP_075136788.1, WP_075137320.1, WP_075138069.1, WP_075131443.1, WP_075134040.1, WP_075134283.1, WP_075134323.1, WP_075136613.1, WP_075137650.1, WP_075133397.1, WP_075133183.1, WP_075133278.1, WP_075130924.1, WP_075130934.1, WP_075132743.1, WP_075138283.1, WP_084734685.1, WP_075131587.1, WP_075136723.1, WP_075138636.1, WP_075137538.1, WP_075136715.1, WP_075138466.1, WP_075138301.1, WP_075132201.1, WP_075135806.1, WP_075135815.1, WP_084734715.1, WP_075137540.1, WP_075135402.1, WP_075134718.1, WP_075137535.1, WP_075137537.1, WP_084735829.1, WP_075138422.1, WP_075133456.1, WP_075135176.1, WP_075132036.1, WP_075138448.1, WP_075138456.1, WP_075137539.1

Subsystem: Cell Envelope Biosynthesis